Organism: Mesoplasma melaleucae. Proteins placed by automatic annotation (unreviewed entries).

Other members. Genes: efp (EMELA_v1c05570, A0A2K8NZD2)

Pathway: polypeptide chain elongation (protein biosynthesis) in Mesoplasma melaleucae.
